Thiamine metabolism - Candidatus Rickettsiella viridis
KEGG pathway rvi00730
Organism: Candidatus Rickettsiella viridis (Prokaryotes > Bacteria > other Gammaproteobacteria > Rickettsiella)
Derived from the reference map by orthology, which does not show that the pathway is active here.
Class: Metabolism > Metabolism of cofactors and vitamins

Thiamine salvage pathway, HMP/HET => TMP (module M00899, complete in this genome):
Step 1: 5-(2-Hydroxyethyl)-4-methylthiazole => 4-Methyl-5-(2-phosphooxyethyl)thiazole. ATP + 5-(2-Hydroxyethyl)-4-methylthiazole <=> ADP + 4-Methyl-5-(2-phosphooxyethyl)thiazole (R04448, EC 2.7.1.50). Catalysed by hydroxyethylthiazole kinase: thiM (RVIR1_06680).
Step 2: New starting compound: 4-Amino-5-hydroxymethyl-2-methylpyrimidine => 4-Amino-2-methyl-5-(phosphooxymethyl)pyrimidine. ATP + 4-Amino-5-hydroxymethyl-2-methylpyrimidine <=> ADP + 4-Amino-2-methyl-5-(phosphooxymethyl)pyrimidine (R03471, EC 2.7.1.49). Catalysed by hydroxymethylpyrimidine/phosphomethylpyrimidine kinase: thiD (RVIR1_06660).
Step 3: 4-Amino-2-methyl-5-(phosphooxymethyl)pyrimidine => 4-Amino-5-hydroxymethyl-2-methylpyrimidine diphosphate. ATP + 4-Amino-2-methyl-5-(phosphooxymethyl)pyrimidine <=> ADP + 4-Amino-5-hydroxymethyl-2-methylpyrimidine diphosphate (R04509, EC 2.7.4.7). Catalysed by hydroxymethylpyrimidine/phosphomethylpyrimidine kinase: thiD.
Step 4: 4-Amino-5-hydroxymethyl-2-methylpyrimidine diphosphate + 4-Methyl-5-(2-phosphooxyethyl)thiazole => Thiamin monophosphate. 4-Amino-5-hydroxymethyl-2-methylpyrimidine diphosphate + 4-Methyl-5-(2-phosphooxyethyl)thiazole <=> Diphosphate + Thiamin monophosphate (R03223, EC 2.5.1.3). Catalysed by thiamine-phosphate pyrophosphorylase: thiE (RVIR1_06670).

Thiamine biosynthesis, archaea, AIR (+ NAD+) => TMP/TPP (module M00896, partly present):
Step 1: Glycine + NAD+ => ADP-5-ethyl-4-methylthiazole-2-carboxylate. Reaction R12026. No gene is listed for this step.
Step 2: ADP-5-ethyl-4-methylthiazole-2-carboxylate => 2-(2-Carboxy-4-methylthiazol-5-yl)ethyl phosphate. Reaction R10711. No gene is listed for this step.
Step 3: New starting compound: Aminoimidazole ribotide => 4-Amino-2-methyl-5-(phosphooxymethyl)pyrimidine. Reaction R03472. No gene is listed for this step.
Step 4: 4-Amino-2-methyl-5-(phosphooxymethyl)pyrimidine => 4-Amino-5-hydroxymethyl-2-methylpyrimidine diphosphate. Reaction R04509 (thiD), as in step 3 of module M00899.
Step 5: 4-Amino-5-hydroxymethyl-2-methylpyrimidine diphosphate + 2-(2-Carboxy-4-methylthiazol-5-yl)ethyl phosphate => Thiamin monophosphate. 4-Amino-5-hydroxymethyl-2-methylpyrimidine diphosphate + 2-(2-Carboxy-4-methylthiazol-5-yl)ethyl phosphate <=> Thiamin monophosphate + Diphosphate + CO2 (R10712, EC 2.5.1.3). Catalysed by thiamine-phosphate pyrophosphorylase: thiE.
Step 6: Thiamin monophosphate => Thiamin diphosphate. ATP + Thiamin monophosphate <=> ADP + Thiamin diphosphate (R00617, EC 2.7.4.16). Catalysed by thiamine-monophosphate kinase: thiL (RVIR1_04140).

Further reactions:
Thiamin diphosphate => Thiamin triphosphate. Thiamin diphosphate + ADP <=> Thiamin triphosphate + AMP (R11319, EC 2.7.4.3). Catalysed by adenylate kinase: adk (RVIR1_12330).
Thiamine => 4-Amino-5-hydroxymethyl-2-methylpyrimidine + 5-(2-Hydroxyethyl)-4-methylthiazole. Thiamine + H2O <=> 4-Amino-5-hydroxymethyl-2-methylpyrimidine + 5-(2-Hydroxyethyl)-4-methylthiazole + H+ (R02133, EC 3.5.99.2). Catalysed by thiaminase (transcriptional activator TenA): tenA (RVIR1_06650).
4-Amino-5-aminomethyl-2-methylpyrimidine => 4-Amino-5-hydroxymethyl-2-methylpyrimidine. 4-Amino-5-aminomethyl-2-methylpyrimidine + H2O <=> 4-Amino-5-hydroxymethyl-2-methylpyrimidine + Ammonia (R09993, EC 3.5.99.2). Catalysed by thiaminase (transcriptional activator TenA): tenA.
D-Glyceraldehyde 3-phosphate + Pyruvate => 1-Deoxy-D-xylulose 5-phosphate. Pyruvate + D-Glyceraldehyde 3-phosphate <=> 1-Deoxy-D-xylulose 5-phosphate + CO2 (R05636, EC 2.2.1.7). Catalysed by 1-deoxy-D-xylulose-5-phosphate synthase: dxs (RVIR1_11440).

Modules complete in this genome:
Thiamine salvage pathway, HMP/HET => TMP (M00899)
